Coenzyme metabolism > chlorophyll metabolism > chlorophyll biosynthesis > magnesium-chelatase complex > accessory component GUN4
Brassica oleracea, MapMan bin assignment (PLAZA 5.0)

Identifier: 7.13.1.1.4
Parent bin: Coenzyme metabolism > chlorophyll metabolism > chlorophyll biosynthesis > magnesium-chelatase complex

Genes assigned to this bin (2):
- BolC6t37777H
- BolC8t51042H
